Organism: Drosophila melanogaster

Inferred computationally, by protein orthology, from the curated human pathway; names of forms and residue numbers follow that pathway's proteins.

Steps (the source gives no order):

Step 1: CASP9 is phosphorylated at T412
Reaction: ATP + APAF1:ATP:CYCS heptamer:CASP9 -> APAF1:ATP:CYCS heptamer:p-T412-CASP9 + ADP
Compartment: cytosol
Catalysed by: p-ERK dimer, protein serine/threonine kinase activity (EC 2.7.11.-)
Where:
  APAF1:ATP:CYCS heptamer:CASP9 = complex of 4 Dredd(1-416), 7 APAF1:ATP:CYCS
  APAF1:ATP:CYCS = complex of Homologues of CYCS, APAF1:ATP
  Homologues of CYCS = any of CYCS (Cyt-c-d), CYCS (Cyt-c-p)
  APAF1:ATP = complex of ATP, Dark
  APAF1:ATP:CYCS heptamer:p-T412-CASP9 = complex of 7 APAF1:ATP:CYCS, 4 phospho-Dredd {O-phospho-L-threonine at 412}
  p-ERK dimer = any of p-T202, Y204 MAPK3 dimer, p-T185,Y187 MAPK1 dimer
  p-T202, Y204 MAPK3 dimer = complex of 2 p-T202,Y204-MAPK3 (rl)
  p-T202,Y204-MAPK3 (rl): with O-phospho-L-threonine at 202, O4'-phospho-L-tyrosine at 204
  p-T185,Y187 MAPK1 dimer = complex of 2 p-T185,Y187-MAPK1 (rl)
  p-T185,Y187-MAPK1 (rl): with O-phospho-L-threonine at 185, O4'-phospho-L-tyrosine at 187
Evidence (PubMed): 19016842, 17466630, 18083711, 12792650

Step 2: APAF1 binds AVEN
Reaction: AVEN + APAF1:ADP -> APAF1:AVEN
Compartment: cytosol
Where:
  APAF1:ADP = complex of Dark, ADP
  APAF1:AVEN = complex of AVEN, APAF1:ADP
Evidence (PubMed): 10949025, 22388353

Step 3: XIAP binds CASP9
Reaction: Apoptosome + 2 Homologues of XIAP -> XIAP:apoptosome
Compartment: cytosol
Where:
  Apoptosome = complex of 7 APAF1:CYCS, 2 Cleaved Caspase-9
  APAF1:CYCS = complex of Homologues of CYCS, Dark
  Cleaved Caspase-9 = complex of Dredd(1-315), Dredd(331-416)
  Homologues of XIAP = any of XIAP (Diap1), XIAP (Diap2)
  XIAP:apoptosome = complex of Apoptosome, 2 Homologues of XIAP
Evidence (PubMed): 11242052, 12620238, 11230124
Follows, from another pathway: Cleavage of Procaspase‑9 to caspase‑9

Step 4: APAF1:CYCS binds APIP
Reaction: APAF1:ATP:CYCS heptamer:CASP9 + APIP (CG11134) -> APAF1:CYCS:ATP:APIP
Compartment: cytosol
Where:
  APAF1:CYCS:ATP:APIP = complex of APAF1:ATP:CYCS heptamer:CASP9, APIP (CG11134)
Evidence (PubMed): 15240811, 17086211, 24367089, 15262985
Follows, from another pathway: CYCS:APAF1 binds procaspase-9

Genes (9): Aven, CG11134, Cyt-c-d, Cyt-c-p, Dark, Diap1, Diap2, Dredd, rl

Name of the pathway: Regulation of the apoptosome activity
Reactome R-DME-9627069

Part of: Formation of apoptosome

Evidence (PubMed): 28192157, 20844150